# Protein modification > phosphorylation > CMGC protein kinase superfamily > protein kinase (GSK)

Organism: Glycine max
Source: MapMan bin assignment (MapMan store resource 533)

Genes assigned to this bin (24):
LOC100812801, BIN2, LOC100787087, LOC100811346, LOC100795659, LOC100798867, LOC100779448, LOC100806839, LOC100802451, LOC100810237, LOC100788046, LOC100799387, LOC100779909, GSK-3, LOC100786458, LOC100788319, LOC100306031, LOC100788612, LOC100810924, LOC100820098, LOC100799582, LOC100817372, LOC100784150, LOC100817819

Identifier: 18.4.3.4
Parent bin: Protein modification > phosphorylation > CMGC protein kinase superfamily
